# Ribosome - Thalassoporum mexicanum
KEGG pathway pseu03010
Organism: Thalassoporum mexicanum (Prokaryotes > Bacteria > Cyanobacteriota > Thalassoporum)
The steps and any description are KEGG's general ones. This genome's genes are matched to them by orthology.
Class: Genetic Information Processing > Translation

## Genes
  Pse7367_R0017: 16S ribosomal RNA [K01977]
  Pse7367_R0026: 16S ribosomal RNA [K01977]
  Pse7367_R0014: 23S ribosomal RNA [K01980]
  Pse7367_R0029: 23S ribosomal RNA [K01980]
  Pse7367_R0013: 5S ribosomal RNA [K01985]
  Pse7367_R0030: 5S ribosomal RNA [K01985]
  Pse7367_0770: SSU ribosomal protein S1P [K02945]
  Pse7367_2456: RNA binding S1 domain protein [K02945]
  Pse7367_0422: SSU ribosomal protein S2P [K02967]
  Pse7367_1085: SSU ribosomal protein S3P [K02982]
  Pse7367_2436: ribosomal protein S4 [K02986]
  Pse7367_1095: SSU ribosomal protein S5P [K02988]
  Pse7367_0008: 30S ribosomal protein S6 [K02990]
  Pse7367_1190: ribosomal protein S7 [K02992]
  Pse7367_1092: SSU ribosomal protein S8P [K02994]
  Pse7367_3054: ribosomal protein S9 [K02996]
  Pse7367_1194: SSU ribosomal protein S10P [K02946]
  Pse7367_3059: SSU ribosomal protein S11P [K02948]
  Pse7367_1189: SSU ribosomal protein S12P [K02950]
  Pse7367_3060: SSU ribosomal protein S13P [K02952]
  Pse7367_0807: SSU ribosomal protein S14P [K02954]
  Pse7367_2601: SSU ribosomal protein S15P [K02956]
  Pse7367_3341: SSU ribosomal protein S16P [K02959]
  Pse7367_1088: 30S ribosomal protein S17 [K02961]
  Pse7367_3412: SSU ribosomal protein S18P [K02963]
  Pse7367_1083: ribosomal protein S19 [K02965]
  Pse7367_2334: SSU ribosomal protein S20P [K02968]
  Pse7367_0509: SSU ribosomal protein S21P [K02970]
  Pse7367_3326: 30S ribosomal protein 3 [K19032]
  Pse7367_0344: LSU ribosomal protein L1P [K02863]
  Pse7367_1082: LSU ribosomal protein L2P [K02886]
  Pse7367_1079: LSU ribosomal protein L3P [K02906]
  Pse7367_1080: LSU ribosomal protein L4P [K02926]
  Pse7367_1091: LSU ribosomal protein L5P [K02931]
  Pse7367_1093: LSU ribosomal protein L6P [K02933]
  Pse7367_1212: 50S ribosomal protein L9 [K02939]
  Pse7367_0345: LSU ribosomal protein L10P [K02864]
  Pse7367_0343: LSU ribosomal protein L11P [K02867]
  Pse7367_0346: LSU ribosomal protein L12P [K02935]
  Pse7367_3055: LSU ribosomal protein L13P [K02871]
  Pse7367_1089: LSU ribosomal protein L14P [K02874]
  Pse7367_1096: LSU ribosomal protein L15P [K02876]
  Pse7367_1086: LSU ribosomal protein L16P [K02878]
  Pse7367_3057: LSU ribosomal protein L17P [K02879]
  Pse7367_1094: ribosomal protein L18 [K02881]
  Pse7367_0340: LSU ribosomal protein L19P [K02884]
  Pse7367_0661: LSU ribosomal protein L20P [K02887]
  Pse7367_0507: LSU ribosomal protein L21P [K02888]
  Pse7367_1084: LSU ribosomal protein L22P [K02890]
  Pse7367_1081: Ribosomal protein L25/L23 [K02892]
  Pse7367_1090: ribosomal protein L24 [K02895]
  Pse7367_2260: LSU ribosomal protein L25P [K02897]
  Pse7367_0506: LSU ribosomal protein L27P [K02899]
  Pse7367_1831: LSU ribosomal protein L28P [K02902]
  Pse7367_1087: LSU ribosomal protein L29P [K02904]
  Pse7367_1862: LSU ribosomal protein L31P [K02909]
  Pse7367_2294: LSU ribosomal protein L32P [K02911]
  Pse7367_3411: 50S ribosomal protein L33 [K02913]
  Pse7367_0660: LSU ribosomal protein L35P [K02916]
  Pse7367_2613: LSU ribosomal protein L36P [K02919]
